One subsystem of Path2Models BMID000000141467, a genome-scale metabolic model of Takifugu rubripes: 2 reactions and 4 genes.
The model assigns no subsystems; reactions are grouped by the KEGG pathway of their KEGG reaction, so a group may be only a fragment of its pathway. Arrows are two-way because the pipeline did not curate directions.

reaction | equation | compartment | EC | gene rule | PMID
CMP-2-aminoethylphosphonate:1,2-diacylglycerol ethanolaminephosphotransferase | H(+) + CMP + Diacylglyceryl-2-aminoethylphosphonate <=> 1,2-diacyl-sn-glycerol + CMP-2-aminoethylphosphonate | intracellular | 2.7.8.1 | cept1b or selenoi | -
CTP:ethanolamine-phosphate cytidylyltransferase | H(+) + diphosphate(3-) + CMP-2-aminoethylphosphonate <=> (2-aminoethyl)phosphonic acid zwitterion + CTP(3-) | intracellular | 2.7.7.14 | LOC101064308 or pcyt2 | -

Subsystem: Phosphonate and phosphinate metabolism